Pathway: D-Amino acid metabolism - Sugiyamaella lignohabitans
KEGG pathway slb00470
Organism: Sugiyamaella lignohabitans (Eukaryotes > Fungi > Ascomycetes > Dipodascomycetes)
Derived from the reference map by orthology, which does not show that the pathway is active here.
Class: Metabolism > Metabolism of other amino acids

[Reactions]
- cis-4-Hydroxy-D-proline => 1-Pyrroline-4-hydroxy-2-carboxylate. cis-4-Hydroxy-D-proline + Oxygen <=> 1-Pyrroline-4-hydroxy-2-carboxylate + Hydrogen peroxide (R04221, EC 1.4.3.3). Catalysed by D-amino-acid oxidase: AWJ20_2748, AWJ20_3355.
- D-Arginine => D-Ornithine. D-Arginine + H2O <=> D-Ornithine + Urea (R02458, EC 3.5.3.10). Catalysed by guanidinobutyrase / D-arginase: CAR1 (AWJ20_1773).
- D-Ornithine => 5-Amino-2-oxopentanoic acid. D-Ornithine + H2O + Oxygen <=> 5-Amino-2-oxopentanoic acid + Ammonia + Hydrogen peroxide (R02457, EC 1.4.3.3). Catalysed by D-amino-acid oxidase: AWJ20_2748, AWJ20_3355.
- D-Arginine => 5-Guanidino-2-oxopentanoate. D-Arginine + H2O + Oxygen <=> 5-Guanidino-2-oxopentanoate + Ammonia + Hydrogen peroxide (R02923, EC 1.4.3.3). Catalysed by D-amino-acid oxidase: AWJ20_2748, AWJ20_3355.
- D-Serine <=> Pyruvate. D-Serine <=> Pyruvate + Ammonia (R00221, EC 4.3.1.18). Catalysed by D-serine ammonia-lyase: DSD1 (AWJ20_34), DSD1 (AWJ20_4453).
- D-Phenylalanine => N-Acetyl-D-phenylalanine. Acetyl-CoA + D-Phenylalanine <=> CoA + N-Acetyl-D-phenylalanine (R03903, EC 2.3.1.36). Catalysed by D-amino-acid N-acetyltransferase: HPA2 (AWJ20_146).
- D-Proline => 1-Pyrroline-2-carboxylate. D-Proline + Oxygen <=> 1-Pyrroline-2-carboxylate + Hydrogen peroxide (R02894, EC 1.4.3.3). Catalysed by D-amino-acid oxidase: AWJ20_2748, AWJ20_3355.
